Organism: Caenorhabditis elegans. Proteins placed by automatic annotation (unreviewed entries).

Member: gluconokinase (EC 2.7.1.12). Genes: CELE_F26D11.1 (O61968)
  D-gluconate + ATP = 6-phospho-D-gluconate + ADP + H(+) [RHEA:19433]
Other members. Genes: CELE_ZK938.3 (Q23673)

Pathway: D-gluconate degradation (carbohydrate acid metabolism) in Caenorhabditis elegans.
